L-proline biosynthesis in Gordonia alkanivorans CGMCC 6845

Class: Amino-acid biosynthesis. Proteins placed by automatic annotation (unreviewed entries).

Sub-pathway: L-glutamate 5-semialdehyde from L-glutamate
Step 1 of 2: glutamate 5-kinase (EC 2.7.2.11). Genes: proB (V525_05030, W9DL71)
  L-glutamate + ATP = L-glutamyl 5-phosphate + ADP [RHEA:14877]
Step 2 of 2: glutamate-5-semialdehyde dehydrogenase (EC 1.2.1.41). Genes: proA (V525_08990, W9DGI5)
  L-glutamate 5-semialdehyde + phosphate + NADP(+) = L-glutamyl 5-phosphate + NADPH + H(+) [RHEA:19541]

Sub-pathway: L-proline from L-glutamate 5-semialdehyde
Step 1 of 1: pyrroline-5-carboxylate reductase (EC 1.5.1.2). Genes: proC (V525_15715, W9DH02)
  L-proline + NAD(+) = (S)-1-pyrroline-5-carboxylate + NADH + 2 H(+) [RHEA:14105]
  L-proline + NADP(+) = (S)-1-pyrroline-5-carboxylate + NADPH + 2 H(+) [RHEA:14109]
